Organism: Anoxybacillus flavithermus. Proteins placed by automatic annotation (unreviewed entries).

Sub-pathway: UDP-N-acetyl-alpha-D-glucosamine from N-acetyl-alpha-D-glucosamine 1-phosphate
Step 1 of 1: UDP-N-acetylglucosamine diphosphorylase (EC 2.7.7.23); glucosamine-1-phosphate N-acetyltransferase (EC 2.3.1.157). Genes: glmU (TAF16_0135, A0A178TPP3)
  N-acetyl-alpha-D-glucosamine 1-phosphate + UTP + H(+) = UDP-N-acetyl-alpha-D-glucosamine + diphosphate [RHEA:13509]
  alpha-D-glucosamine 1-phosphate + acetyl-CoA = N-acetyl-alpha-D-glucosamine 1-phosphate + CoA + H(+) [RHEA:13725]

Pathway: UDP-N-acetyl-alpha-D-glucosamine biosynthesis (nucleotide-sugar biosynthesis) in Anoxybacillus flavithermus.
